A KEGG organism pathway
Organism: Cronobacter dublinensis (Prokaryotes > Bacteria > Enterobacteria > Cronobacter)
Derived from the reference map by orthology, which does not show that the pathway is active here.

## Genes
ddl (AFK67_03660): D-alanine--D-alanine ligase [K01921; EC 6.3.2.4]
AFK67_04785: D-alanine--D-alanine ligase [K01921; EC 6.3.2.4]
AFK67_11560: alanine racemase [K01775; EC 5.1.1.1]
alr (AFK67_18415): alanine racemase [K01775; EC 5.1.1.1]
murF (AFK67_03630): UDP-N-acetylmuramoyl-tripeptide--D-alanyl-D-alanine ligase [K01929; EC 6.3.2.10]
mraY (AFK67_03635): phospho-N-acetylmuramoyl-pentapeptide-transferase [K01000; EC 2.7.8.13]
murG (AFK67_03650): UDP-diphospho-muramoylpentapeptide beta-N-acetylglucosaminyltransferase [K02563; EC 2.4.1.227]

The pathway described above: Vancomycin resistance - Cronobacter dublinensis
KEGG pathway cdm01502
Class: Human Diseases > Drug resistance: antimicrobial

Vancomycin (VCM) is a glycopeptide antibiotic agent that inhibits the synthesis of peptidolgycan in the production of bacterial cell walls. It is active in most Gram-positive bacteria and acts by binding to the D-Ala-D-Ala C-terminus of pentapeptide, thus blocking the addition of subunits to the peptidoglycan backbone. The resistance to VCM was first described among enterococci in the late 1980s in Europe. Subsequently, vancomycin-resistant enteococci (VRE) have been observed in many countries. The genes encoding resistance are carried on plasmids that can tranfer themselves from cell to cell and on tranponsons that can jump from plamids to the chromosome. Up to now, at least six resistance operon types are characterized, namely VanA, VanB, VanC, VanD, VanE and VanG. The VanA and VanB operons are detected on plasmids or in the chromosome, whereas the rest are found in the chromosome. In addition, Streptomyces, which is non-pathogenic, non-glycopeptide-producing actinomycete, also shows high-level resistance to VCM. In Streptomyces, novel genes (vanK and vanJ) are characterized with no counterparts found in the resistance clusters of pathogenic bacteria. The expression of vancomycin resistance pathway is induced by the VanS-VanR two component system, and D-Ala-D-Lac or D-Ala-D-Ser dipsipeptides are formed in place of D-Ala-D-Ala dipeptide. Thus, VCM cannot bind to pentadepsipeptide[D-Lac] or pentadepsipeptide[D-Ser]. The D-Ala-D-Lac variation shows high levels of resistance to VCM, especially in VanA type, wheras the D-Ala-D-Ser variation shows low levels of resistance. The modified pepidoglycan can interact with cross-linking enzymes (PBPs), thus cell wall is successfully formed.
